Fluorobenzoate degradation - Mycobacterium seoulense
KEGG pathway mseo00364
Organism: Mycobacterium seoulense (Prokaryotes > Bacteria > Actinomycetota > Mycobacterium)
Genes are placed on KEGG's reference pathway by orthology. The organism may not use every step.
Class: Metabolism > Xenobiotics biodegradation and metabolism

## Reactions
* 5-Fluoromuconolactone => 2-Maleylacetate. 5-Fluoromuconolactone + H2O <=> 2-Maleylacetate + Hydrofluoric acid (R08120, EC 3.1.1.45). Catalysed by carboxymethylenebutenolidase: MSEO_17520, MSEO_05770, MSEO_27440.
* 4-Fluoromuconolactone => 2-Maleylacetate. 4-Fluoromuconolactone + H2O <=> 2-Maleylacetate + Hydrofluoric acid (R08121, EC 3.1.1.45). Catalysed by carboxymethylenebutenolidase: MSEO_17520, MSEO_05770, MSEO_27440.
